Organism: Mycobacterium avium subsp. hominissuis. Proteins placed by automatic annotation (unreviewed entries).

Member. Genes: DFS55_09190 (A0A2A3LDF1)
  1,2-di-(9Z-octadecenoyl)-sn-glycero-3-cytidine-5'-diphosphate + 1D-myo-inositol 3-phosphate = 1,2-di-(9Z-octadecenoyl)-sn-glycero-3-phospho-(1D-myo-inositol-3-phosphate) + CMP + H(+) [RHEA:61216]
  a CDP-1,2-diacyl-sn-glycerol + 1D-myo-inositol 3-phosphate = a 1,2-diacyl-sn-glycero-3-phospho-(1D-myo-inositol-3-phosphate) + CMP + H(+) [RHEA:60504]

Pathway: phosphatidylinositol phosphate biosynthesis (phospholipid metabolism) in Mycobacterium avium subsp. hominissuis.
